A KEGG organism pathway
Organism: Vreelandella aquamarina Althf1 (Prokaryotes > Bacteria > other Gammaproteobacteria > Vreelandella)
Derived from the reference map by orthology, which does not show that the pathway is active here.

## Reactions
- Benzoyl phosphate => Benzoate. Benzoyl phosphate + H2O <=> Benzoate + Orthophosphate (R01421, EC 3.6.1.7). Catalysed by acylphosphatase: yccX (HAALTHF_38260n).
- Crotonoyl-CoA => (S)-3-Hydroxybutanoyl-CoA. (S)-3-Hydroxybutanoyl-CoA <=> Crotonoyl-CoA + H2O (R03026, EC 4.2.1.17). Catalysed by enoyl-CoA hydratase: HAALTHF_13360n.
- Benzonitrile => Benzoate. Benzonitrile + 2 H2O <=> Benzoate + Ammonia (R05591, EC 3.5.5.1). Catalysed by nitrilase: HAALTHF_26200n, HAALTHF_26210n.
- Benzamide => Benzoate. Benzamide + H2O <=> Benzoate + Ammonia (R05590, EC 3.5.1.4). Catalysed by amidase: amiE (HAALTHF_12470n), HAALTHF_12510n.

Name of this pathway: Aminobenzoate degradation - Vreelandella aquamarina Althf1
KEGG pathway haxi00627
Class: Metabolism > Xenobiotics biodegradation and metabolism
